# Phenylalanine, tyrosine and tryptophan biosynthesis - Luteimonas sp. JM171
KEGG pathway luj00400
Organism: Luteimonas sp. JM171 (Prokaryotes > Bacteria > other Gammaproteobacteria > Luteimonas)
Derived from the reference map by orthology, which does not show that the pathway is active here.
Only part of this genome's gene assignments is listed here.
Class: Metabolism > Amino acid metabolism

Reactions
* Shikimate => Shikimate 3-phosphate. ATP + Shikimate <=> ADP + Shikimate 3-phosphate (R02412, EC 2.7.1.71). Catalysed by shikimate kinase: aroK (BGP89_07805).
* 5-O-(1-Carboxyvinyl)-3-phosphoshikimate => Chorismate. 5-O-(1-Carboxyvinyl)-3-phosphoshikimate <=> Chorismate + Orthophosphate (R01714, EC 4.2.3.5). Catalysed by chorismate synthase: BGP89_11075.
* Chorismate => Anthranilate. Chorismate + Ammonia <=> Anthranilate + Pyruvate + H2O (R00985, EC 4.1.3.27). Catalysed by anthranilate synthase component I: BGP89_06860.
* Chorismate => Anthranilate. Chorismate + L-Glutamine <=> Anthranilate + Pyruvate + L-Glutamate (R00986, EC 4.1.3.27). Catalysed by anthranilate synthase component I: BGP89_06860.

Modules complete in this genome
* Shikimate pathway, phosphoenolpyruvate + erythrose-4P => chorismate (M00022)
